Protein modification > lipidation > Cys-linked S-acylation
Magnolia biondii, MapMan bin assignment (PLAZA 5.0)

Identifier: 18.3.3
Parent bin: Protein modification > lipidation
Child terms with annotated genes: Protein modification > lipidation > Cys-linked S-acylation > protein S-acyltransferase (4)

Protein modification > lipidation > Cys-linked S-acylation > protein S-acyltransferase (4):
MBI14_g24980_MAGBIO, MBI15_g22778_MAGBIO, MBI16_g35804_MAGBIO, MBI19_g10185_MAGBIO
